Pyruvate oxidation in Parasynechococcus marenigrum WH 8102

Genome GCF_000195975.1 (Cyanobacteriota); 3 of 10 orthologous groups present.

- AcoB, Pyruvate/2-oxoglutarate/acetoin dehydrogenase complex, dehydrogenase (E1) component, beta subunit (COG0022; EC 1.2.4.1): TX72_RS05260 (WP_011127920.1, 327 aa)
- AceF, Pyruvate/2-oxoglutarate dehydrogenase complex, dihydrolipoamide acyltransferase (E2) component (COG0508; EC 2.3.1.12): TX72_RS03270 (WP_011127538.1, 441 aa)
- AcoA, TPP-dependent pyruvate or acetoin dehydrogenase subunit alpha (COG1071; EC 1.2.4.1): TX72_RS08160 (WP_011128484.1, 361 aa)
Not found in this genome: PorA (COG0674), PorB (COG1013), PorG (COG1014), PorD (COG1144), PflD (COG1882), AceE (COG2609), PDC1 (COG3961)
